Organism: Rhodotorula taiwanensis. Proteins placed by automatic annotation (unreviewed entries).

Other members. Genes: BMF94_2054 (A0A2S5BDG1)

Pathway: S-adenosyl-L-methionine biosynthesis (amino-acid biosynthesis) in Rhodotorula taiwanensis.
